Phytohormone action > abscisic acid > perception and signalling > receptor activities
Carpinus fangiana, MapMan bin assignment (PLAZA 5.0)

Identifier: 11.1.2.1
Parent bin: Phytohormone action > abscisic acid > perception and signalling
Child terms with annotated genes: Phytohormone action > abscisic acid > perception and signalling > receptor activities > cytoplasm-localized receptor complex (9); Phytohormone action > abscisic acid > perception and signalling > receptor activities > recruitment factor (CAR) (5); Phytohormone action > abscisic acid > perception and signalling > receptor activities > regulatory phosphatase positive regulator (EAR1) (1); Phytohormone action > abscisic acid > perception and signalling > receptor activities > plasma membrane-localized receptor (GTG) (1)

Phytohormone action > abscisic acid > perception and signalling > receptor activities > cytoplasm-localized receptor complex (9):
Cfa012438, Cfa003561, Cfa017946, Cfa016371, Cfa000615, Cfa003816, Cfa008528, Cfa017128, Cfa001259

Phytohormone action > abscisic acid > perception and signalling > receptor activities > recruitment factor (CAR) (5):
- Cfa003707
- Cfa007828
- Cfa014972
- Cfa014974
- Cfa019657

Phytohormone action > abscisic acid > perception and signalling > receptor activities > regulatory phosphatase positive regulator (EAR1) (1):
Cfa010179

Phytohormone action > abscisic acid > perception and signalling > receptor activities > plasma membrane-localized receptor (GTG) (1):
- Cfa016075
